L-isoleucine biosynthesis in Mycolicibacterium holsaticum

Class: Amino-acid biosynthesis. Proteins placed by automatic annotation (unreviewed entries).

Sub-pathway: 2-oxobutanoate from L-threonine
Step 1 of 1: threonine ammonia-lyase (EC 4.3.1.19). Genes: ilvA (BHQ17_02380, A0A1E3S1W7)
  L-threonine = 2-oxobutanoate + NH4(+) [RHEA:22108]

Sub-pathway: L-isoleucine from 2-oxobutanoate
Step 1 of 4: acetolactate synthase (EC 2.2.1.6). Genes: BHQ17_26175 (A0A1E3R459), BHQ17_17050 (A0A1E3RM84), BHQ17_17055 (A0A1E3RNH9), BHQ17_05085 (A0A1E3S040)
  2 pyruvate + H(+) = (2S)-2-acetolactate + CO2 [RHEA:25249]
Step 2 of 4: ketol-acid reductoisomerase (NADP(+)) (EC 1.1.1.86); ketol-acid reductoisomerase [NAD(P)(+)] (EC 1.1.1.383). Genes: ilvC (BHQ17_17060, A0A1E3RM56)
  (2R)-2,3-dihydroxy-3-methylbutanoate + NADP(+) = (2S)-2-acetolactate + NADPH + H(+) [RHEA:22068]
  (2R,3R)-2,3-dihydroxy-3-methylpentanoate + NADP(+) = (S)-2-ethyl-2-hydroxy-3-oxobutanoate + NADPH + H(+) [RHEA:13493]
Step 3 of 4: dihydroxy-acid dehydratase (EC 4.2.1.9). Genes: ilvD (BHQ17_17280, A0A1E3RME2)
  (2R)-2,3-dihydroxy-3-methylbutanoate = 3-methyl-2-oxobutanoate + H2O [RHEA:24809]
  (2R,3R)-2,3-dihydroxy-3-methylpentanoate = (S)-3-methyl-2-oxopentanoate + H2O [RHEA:27694]
Step 4 of 4: branched-chain-amino-acid transaminase (EC 2.6.1.42). Genes: BHQ17_21140 (A0A1E3R8P5)
  L-valine + 2-oxoglutarate = 3-methyl-2-oxobutanoate + L-glutamate [RHEA:24813]
  L-leucine + 2-oxoglutarate = 4-methyl-2-oxopentanoate + L-glutamate [RHEA:18321]
  L-isoleucine + 2-oxoglutarate = (S)-3-methyl-2-oxopentanoate + L-glutamate [RHEA:24801]
